AMP biosynthesis via salvage pathway in Gracilinema caldarium DSM 7334

Class: Purine metabolism. Proteins placed by automatic annotation (unreviewed entries).

Sub-pathway: AMP from ADP
Step 1 of 1: adenylate kinase (EC 2.7.4.3). Genes: adk (Spica_1979, F8EXU3)
  AMP + ATP = 2 ADP [RHEA:12973]

Sub-pathway: AMP from adenine
Step 1 of 1: adenine phosphoribosyltransferase (EC 2.4.2.7). Genes: apt (Spica_0778, F8EYY6)
  AMP + diphosphate = 5-phospho-alpha-D-ribose 1-diphosphate + adenine [RHEA:16609]
